Type IVB secretion/DNA transfer system in Leadbetterella byssophila DSM 17132

Genome GCF_000166395.1 (Bacteroidota); 1 of 7 orthologous groups present.

- DotG, Type IVB secretion/DNA transfer system protein DotG/IcmE, contains pentapeptide repeats (COG1357): LBYS_RS08650 (WP_013408495.1, 182 aa)
Not found in this genome: DotC (COG6034), DotD (COG6035), DotE (COG6036), DotF (COG6037), DotH (COG6038), DotN (COG6039)
